# Nutrient uptake > sulfur assimilation

Organism: Petunia axillaris
Source: MapMan bin assignment (PLAZA 5.0)

Nutrient uptake > sulfur assimilation > sulfate assimilation (11):
Peaxi162Scf00004g02625, Peaxi162Scf00147g00511, Peaxi162Scf00249g00719, Peaxi162Scf00306g00611, Peaxi162Scf00331g01129, Peaxi162Scf00449g00313, Peaxi162Scf00463g00014, Peaxi162Scf00467g00610, Peaxi162Scf00548g00648, Peaxi162Scf00640g00042, Peaxi162Scf00758g00214

Nutrient uptake > sulfur assimilation > sulfite detoxification (2):
Peaxi162Scf00420g00552, Peaxi162Scf01327g00121

Identifier: 25.2
Parent bin: Nutrient uptake
Child terms with annotated genes: Nutrient uptake > sulfur assimilation > sulfate assimilation (11); Nutrient uptake > sulfur assimilation > sulfite detoxification (2)
